# Amino sugar and nucleotide sugar metabolism - Globicephala melas (long-finned pilot whale)
KEGG pathway gmf00520
Organism: Globicephala melas (long-finned pilot whale) (Eukaryotes > Animals > Mammals > Artiodactyla)
The steps and any description are KEGG's general ones. This genome's genes are matched to them by orthology.
Class: Metabolism > Glycan biosynthesis and metabolism

[UDP-GlcNAc biosynthesis, eukaryotes, Fru-6P => UDP-GlcNAc (module M00892, complete in this genome)]
(1) D-Fructose 6-phosphate => D-Glucosamine 6-phosphate. L-Glutamine + D-Fructose 6-phosphate <=> L-Glutamate + D-Glucosamine 6-phosphate (R00768, EC 2.6.1.16). Catalysed by glutamine---fructose-6-phosphate transaminase (isomerizing): GFPT2 (115846207), GFPT1 (115864063).
(2) D-Glucosamine 6-phosphate => N-Acetyl-D-glucosamine 6-phosphate. Acetyl-CoA + D-Glucosamine 6-phosphate <=> CoA + N-Acetyl-D-glucosamine 6-phosphate (R02058, EC 2.3.1.4). Catalysed by glucosamine-phosphate N-acetyltransferase: GNPNAT1 (115852298).
(3) N-Acetyl-D-glucosamine 6-phosphate <=> N-Acetyl-alpha-D-glucosamine 1-phosphate (R08193, EC 5.4.2.3). Catalysed by phosphoacetylglucosamine mutase: PGM3 (115854802).
(4) N-Acetyl-alpha-D-glucosamine 1-phosphate => UDP-N-acetyl-alpha-D-glucosamine. UTP + N-Acetyl-alpha-D-glucosamine 1-phosphate <=> Diphosphate + UDP-N-acetyl-alpha-D-glucosamine (R00416, EC 2.7.7.23). Catalysed by UDP-N-acetylglucosamine/UDP-N-acetylgalactosamine diphosphorylase: UAP1L1 (115842878), UAP1 (115847508).

[UDP-Glc biosynthesis, Glc => UDP-Glc (module M00549, complete in this genome)]
(1) alpha-D-Glucose => alpha-D-Glucose 6-phosphate. ATP + alpha-D-Glucose <=> ADP + alpha-D-Glucose 6-phosphate (R01786, EC 2.7.1.1, 2.7.1.2). Catalysed by hexokinase: HK3 (115847225), HK1 (115856313), HKDC1 (115856314), HK2 (115864151); glucokinase: GCK (115860934).
(2) alpha-D-Glucose 6-phosphate <=> D-Glucose 1-phosphate. D-Glucose 1-phosphate <=> alpha-D-Glucose 6-phosphate (R00959, EC 5.4.2.2). Catalysed by phosphoglucomutase: PGM1 (115858218); phosphoglucomutase / phosphopentomutase: PGM2 (115865939).
(3) D-Glucose 1-phosphate <=> UDP-glucose. UTP + D-Glucose 1-phosphate <=> Diphosphate + UDP-glucose (R00289, EC 2.7.7.9). Catalysed by UTP--glucose-1-phosphate uridylyltransferase: UGP2 (115864018).

[GDP-Man biosynthesis, Man => GDP-Man (module M01015, complete in this genome)]
(1) D-Mannose => D-Mannose 6-phosphate. ATP + D-Mannose <=> ADP + D-Mannose 6-phosphate (R01326, EC 2.7.1.1). Catalysed by hexokinase: HK3, HK1, HKDC1, HK2.
(2) D-Mannose 6-phosphate <=> D-Mannose 1-phosphate (R01818, EC 5.4.2.8). Catalysed by phosphomannomutase: PMM1 (115852739), PMM2 (115867631).
(3) D-Mannose 1-phosphate <=> GDP-mannose. GTP + D-Mannose 1-phosphate <=> Diphosphate + GDP-mannose (R00885, EC 2.7.7.13). Catalysed by mannose-1-phosphate guanylyltransferase: GMPPA (115843504), GMPPB (115858869).

[UDP-Gal biosynthesis, Gal => UDP-Gal (module M00554, complete in this genome)]
(1) alpha-D-Galactose => alpha-D-Galactose 1-phosphate. ATP + alpha-D-Galactose <=> ADP + alpha-D-Galactose 1-phosphate (R01092, EC 2.7.1.6). Catalysed by galactokinase: GALK1 (115842630).
(2) alpha-D-Galactose 1-phosphate <=> UDP-alpha-D-galactose. UDP-glucose + alpha-D-Galactose 1-phosphate <=> D-Glucose 1-phosphate + UDP-alpha-D-galactose (R00955, EC 2.7.7.12). Catalysed by UDPglucose--hexose-1-phosphate uridylyltransferase: GALT (115840199).

[UDP-Xyl/L-Ara biosynthesis, UDP-Glc => UDP-Xyl => UDP-L-Ala (module M00997, partly present)]
(1) UDP-glucose => UDP-glucuronate. UDP-glucose + H2O + 2 NAD+ <=> UDP-glucuronate + 2 NADH + 2 H+ (R00286, EC 1.1.1.22). Catalysed by UDPglucose 6-dehydrogenase: UGDH (115865953).
(2) UDP-glucuronate => UDP-D-xylose. UDP-glucuronate <=> UDP-D-xylose + CO2 (R01384, EC 4.1.1.35). Catalysed by UDP-glucuronate decarboxylase: UXS1 (115846388).
(3) UDP-D-xylose <=> UDP-L-arabinose. Reaction R01473. No gene is listed for this step.

[Further reactions]
  N-Acetyl-alpha-D-galactosamine 1-phosphate <=> UDP-N-acetyl-D-galactosamine. UTP + N-Acetyl-alpha-D-galactosamine 1-phosphate <=> Diphosphate + UDP-N-acetyl-D-galactosamine (R10183, EC 2.7.7.83). Catalysed by UDP-N-acetylglucosamine/UDP-N-acetylgalactosamine diphosphorylase: UAP1L1, UAP1.
  N-Acetyl-D-glucosamine => N-Acetyl-D-glucosamine 6-phosphate. ATP + N-Acetyl-D-glucosamine <=> ADP + N-Acetyl-D-glucosamine 6-phosphate (R01201, EC 2.7.1.59). Catalysed by N-acetylglucosamine kinase: NAGK (115864090).
  D-Fructose 6-phosphate <=> D-Mannose 6-phosphate. D-Mannose 6-phosphate <=> D-Fructose 6-phosphate (R00772, EC 5.3.1.8). Catalysed by mannose-6-phosphate isomerase: MPI (115862793).
  UDP-glucose <=> UDP-alpha-D-galactose (R00291, EC 5.1.3.2). Catalysed by UDP-glucose 4-epimerase: GALE (115862789).
  L-Fucose 1-phosphate <=> GDP-L-fucose. GTP + L-Fucose 1-phosphate <=> Diphosphate + GDP-L-fucose (R01951, EC 2.7.7.30). Catalysed by fucose-1-phosphate guanylyltransferase: FPGT (115858271).
  N-Acetyl-D-glucosamine <=> N-Acetyl-D-mannosamine (R01207, EC 5.1.3.8). Catalysed by N-acylglucosamine 2-epimerase: RENBP (115850605).
  N-Acetyl-D-mannosamine => N-Acetyl-D-mannosamine 6-phosphate. ATP + N-Acetyl-D-mannosamine <=> ADP + N-Acetyl-D-mannosamine 6-phosphate (R02705, EC 2.7.1.60). Catalysed by bifunctional UDP-N-acetylglucosamine 2-epimerase / N-acetylmannosamine kinase: GNE (115867847).
  N-Acetyl-D-glucosamine 6-phosphate => D-Glucosamine 6-phosphate. N-Acetyl-D-glucosamine 6-phosphate + H2O <=> D-Glucosamine 6-phosphate + Acetate (R02059, EC 3.5.1.25). Catalysed by N-acetylglucosamine-6-phosphate deacetylase: AMDHD2 (115848141).
  D-Glucosamine => D-Glucosamine 6-phosphate. ATP + D-Glucosamine <=> ADP + D-Glucosamine 6-phosphate (R01961, EC 2.7.1.1). Catalysed by hexokinase: HK3, HK1, HKDC1, HK2.
  Chitobiose => N-Acetyl-D-glucosamine. Chitobiose + H2O <=> 2 N-Acetyl-D-glucosamine (R00022, EC 3.2.1.52). Catalysed by hexosaminidase: HEXB (115846743), HEXA (115862829).
  alpha-D-Glucose 6-phosphate <=> beta-D-Fructose 6-phosphate (R02740, EC 5.3.1.9). Catalysed by glucose-6-phosphate isomerase: GPI (115862506).
  alpha-D-Glucose 6-phosphate <=> D-Fructose 6-phosphate (R13199, EC 5.3.1.9). Catalysed by glucose-6-phosphate isomerase: GPI.
  D-Fructose => D-Fructose 6-phosphate. ATP + D-Fructose <=> ADP + D-Fructose 6-phosphate (R00760, EC 2.7.1.1). Catalysed by hexokinase: HK3, HK1, HKDC1, HK2.
  N-Acetyl-D-galactosamine => N-Acetyl-alpha-D-galactosamine 1-phosphate. N-Acetyl-D-galactosamine + ATP <=> N-Acetyl-alpha-D-galactosamine 1-phosphate + ADP (R08967, EC 2.7.1.157). Catalysed by N-acetylgalactosamine kinase: GALK2 (115845129).

[Modules complete in this genome]
  UDP-Glc biosynthesis, Glc => UDP-Glc (M00549)
  UDP-Gal biosynthesis, Gal => UDP-Gal (M00554)
  UDP-GlcNAc biosynthesis, eukaryotes, Fru-6P => UDP-GlcNAc (M00892)
  UDP-GlcNAc biosynthesis, GlcNAc => UDP-GlcNAc (M01003)
  GDP-Man biosynthesis, Man => GDP-Man (M01015)
  GDP-Man biosynthesis, Fru-6P => GDP-Man (M01000)
